Phosphatidylserine biosynthesis in Anopheles stephensi

Class: Phospholipid metabolism. Proteins placed by automatic annotation (unreviewed entries).

Member: L-serine-phosphatidylethanolamine phosphatidyltransferase (EC 2.7.8.29). Genes: ASTEI11075 (A0A182YRI9)
  a 1,2-diacyl-sn-glycero-3-phosphoethanolamine + L-serine = a 1,2-diacyl-sn-glycero-3-phospho-L-serine + ethanolamine [RHEA:27606]
